Ubiquinone and other terpenoid-quinone biosynthesis in Acutalibacter muris KB18
Subsystem of AGORA2 Acutalibacter muris KB18, a genome-scale metabolic model of Acutalibacter muris KB18, version 2.01. It holds 14 reactions and 1 gene.

1. Chorismate pyruvate lyase (CHRPL), EC 4.1.3.40
   chorismate → 4-hydroxybenzoate + Pyruvate  (cytosol)
   MetaNetX MNXR1161

2. Hydroxybenzoate octaprenyltransferase (HBZOPT), EC 2.5.1.39
   4-hydroxybenzoate + all-trans-Octaprenyl diphosphate → 3-Octaprenyl-4-hydroxybenzoate + Diphosphate  (cytosol)
   MetaNetX MNXR55621

3. Octaprenyl-hydroxybenzoate decarboxylase (OPHBDC), EC 4.1.1.-
   3-Octaprenyl-4-hydroxybenzoate + H+ → 2-Octaprenylphenol + CO2  (cytosol)
   MetaNetX MNXR3978

4. 2-Octaprenylphenol hydroxylase (anaerobic) (OPHHX3)
   2-Octaprenylphenol + 2 ATP + 3 H2O + NAD+ → 2-Octaprenyl-6-hydroxyphenol + 2 ADP + 3 H+ + NADH + 2 phosphate  (cytosol)
   MetaNetX MNXR3981

5. 2-octaprenyl-6-hydroxyphenol methylase (OHPHM), EC 2.1.1.222, 2.1.1.64
   2-Octaprenyl-6-hydroxyphenol + S-Adenosyl-L-methionine → 2-Octaprenyl-6-methoxyphenol + S-Adenosyl-L-homocysteine + H+  (cytosol)
   MetaNetX MNXR3953

6. 2-octaprenyl-6-methoxyphenol hydroxylase (anaerobic) (OMPHHX3), EC 1.14.13.-
   2-Octaprenyl-6-methoxyphenol + 2 ATP + 3 H2O + NAD+ → 2-Octaprenyl-6-methoxy-1,4-benzoquinol + 2 ADP + 3 H+ + NADH + 2 phosphate  (cytosol)

7. 2-Octaprenyl-6-methoxy-benzoquinol methylase (OMBZLM), EC 2.1.1.201
   2-Octaprenyl-6-methoxy-1,4-benzoquinol + S-Adenosyl-L-methionine → 2-Octaprenyl-3-methyl-6-methoxy- 1,4-benzoquinol + S-Adenosyl-L-homocysteine + H+  (cytosol)
   MetaNetX MNXR69584

8. 2-Octaprenyl-3-methyl-6-methoxy-1,4-benzoquinol hydroxylase (anaerobic) (OMMBLHX3), EC 1.14.13.-
   2-Octaprenyl-3-methyl-6-methoxy- 1,4-benzoquinol + 2 ATP + 3 H2O + NAD+ → 2-Octaprenyl-3-methyl-5-hydroxy-6-methoxy-1,4-benzoquinol + 2 ADP + 3 H+ + NADH + 2 phosphate  (cytosol)
   MetaNetX MNXR69587

9. 3-Dimethylubiquinonol 3-methyltransferase (DMQMT), EC 2.1.1.64
   2-Octaprenyl-3-methyl-5-hydroxy-6-methoxy-1,4-benzoquinol + S-Adenosyl-L-methionine → S-Adenosyl-L-homocysteine + H+ + Ubiquinol-8  (cytosol)
   MetaNetX MNXR1632

10. S-adenosylmethione:2-demthylmenaquinone methyltransferase (menaquinone 7), reversed (AMMQT7rev), EC 2.1.1.163
   S-Adenosyl-L-homocysteine + H+ + Menaquinone 7 → 2-Demethylmenaquinone 7 + S-Adenosyl-L-methionine  (cytosol)
   MetaNetX MNXR81103

11. 1,4-dihydroxy-2-naphthoate polyprenyltransferase (DHNAOT7), EC 2.5.1.74
   2-Demethylmenaquinone 7 + CO2 + NADH + Diphosphate → 1,4-Dihydroxy-2-naphthoate + all-trans-Heptaprenyl diphosphate + NAD+  (cytosol)
   MetaNetX MNXR79883

12. 1,4-dihydroxy-2-naphthoate octaprenyltransferase (DHNAOT4), EC 2.5.1.74
   1,4-Dihydroxy-2-naphthoate + H+ + all-trans-Octaprenyl diphosphate → 2-Demethylmenaquinol 8 + CO2 + Diphosphate  (cytosol)
   MetaNetX MNXR55224

13. S-adenosylmethione:2-demthylmenaquinone methyltransferase (menaquinone 8) (AMMQT8)
   2-Demethylmenaquinone 8 + S-Adenosyl-L-methionine → S-Adenosyl-L-homocysteine + H+ + Menaquinone 8  (cytosol)
   Genes: ADH66_RS05190

14. 2-heptaprenyl-1,4-naphthoquinone methyltransferase (EC 2.1.1.163) (PHYQS), EC 2.1.1.-
   S-Adenosyl-L-methionine + Demethylphylloquinone ⇌ S-Adenosyl-L-homocysteine + H+ + phylloquinone  (cytosol)
   Genes: ADH66_RS05190
   MetaNetX MNXR74897